Organism: Lupinus albus
Source: MapMan bin assignment (PLAZA 5.0)

Genes assigned to this bin (1):
- Lalb_Chr24g0393341

MapMan bin: RNA processing > RNA modification > adenosine deamination > TAD2-TAD3 tRNA adenosine deaminase complex > component TAD3
Identifier: 16.5.1.2.2
Parent bin: RNA processing > RNA modification > adenosine deamination > TAD2-TAD3 tRNA adenosine deaminase complex
